Heme biosynthesis in Geoalkalibacter subterraneus Red1

Genome GCF_000827125.1 (Thermodesulfobacteriota); 11 of 14 orthologous groups present.

- GlnS, Glutamyl-tRNA synthetase (COG0008; EC 6.1.1.17): GSUB_RS00475 (WP_040198633.1, 561 aa), GSUB_RS02475 (WP_084212182.1, 303 aa), GSUB_RS07135 (WP_040199957.1, 466 aa)
  tRNA(Glu) + L-glutamate + ATP = L-glutamyl-tRNA(Glu) + AMP + diphosphate
- HemA, Glutamyl-tRNA reductase (COG0373; EC 1.2.1.70): GSUB_RS02325 (WP_040199014.1, 436 aa)
  (S)-4-amino-5-oxopentanoate + tRNA(Glu) + NADP(+) = L-glutamyl-tRNA(Glu) + NADPH + H(+)
- HemL, Glutamate-1-semialdehyde aminotransferase (COG0001; EC 5.4.3.8): GSUB_RS00615 (WP_040198661.1, 427 aa)
  (S)-4-amino-5-oxopentanoate = 5-aminolevulinate
- HemB, Delta-aminolevulinic acid dehydratase (porphobilinogen synthase) (COG0113; EC 4.2.1.24): GSUB_RS02340 (WP_040199016.1, 327 aa)
  2 5-aminolevulinate = porphobilinogen + 2 H2O + H(+)
- HemC, Porphobilinogen deaminase (COG0181; EC 2.5.1.61): GSUB_RS02330 (WP_040199015.1, 320 aa)
  4 porphobilinogen + H2O = hydroxymethylbilane + 4 NH4(+)
- HemD, Uroporphyrinogen-III synthase (COG1587; EC 4.2.1.75): GSUB_RS02335 (WP_318025928.1, 514 aa)
  hydroxymethylbilane = uroporphyrinogen III + H2O
- HemE, Uroporphyrinogen-III decarboxylase (COG0407; EC 4.1.1.37): GSUB_RS03720 (WP_040199244.1, 342 aa)
  uroporphyrinogen III + 4 H(+) = coproporphyrinogen III + 4 CO2
- HemN, Coproporphyrinogen III oxidase, SAM-dependent (COG0635; EC 1.3.98.3): GSUB_RS00415 (WP_040198618.1, 375 aa)
  coproporphyrinogen III + 2 S-adenosyl-L-methionine = protoporphyrinogen IX + 2 5'-deoxyadenosine + 2 L-methionine + 2 CO2
- HemY, Protoporphyrinogen IX oxidase (COG1232; EC 1.3.3.4): GSUB_RS03740 (WP_040199248.1, 467 aa)
  protoporphyrinogen IX + 3 O2 = protoporphyrin IX + 3 H2O2
- HemH, Protoheme ferro-lyase (ferrochelatase) (COG0276; EC 4.99.1.1): GSUB_RS03725 (WP_040199245.1, 328 aa)
- CysG2, Siroheme synthase (precorrin-2 oxidase/ferrochelatase domain) (COG1648; EC 1.3.1.76): GSUB_RS02315 (WP_040201960.1, 221 aa)
  precorrin-2 + NAD(+) = sirohydrochlorin + NADH + 2 H(+)
Not found in this genome: HemF (COG0408), FldA (COG0716), HemJ (COG1981)
